A KEGG organism pathway
Organism: Methylophilus medardicus (Prokaryotes > Bacteria > Betaproteobacteria > Methylophilus)
Projected from a reference pathway through KEGG orthologs, so not all of it need apply to this organism.
Only part of this genome's gene assignments is listed here.

[Reaction sequence 1 (genes listed for only part of it)]
Step 1: 5-Phospho-alpha-D-ribose 1-diphosphate <=> 1-(5-Phospho-D-ribosyl)-ATP. Reaction R01071.
Step 2: 1-(5-Phospho-D-ribosyl)-ATP => Phosphoribosyl-AMP. Reaction R04035.
Step 3: Phosphoribosyl-AMP => 5-(5-Phospho-D-ribosylaminoformimino)-1-(5-phosphoribosyl)-imidazole-4-carboxamide. Phosphoribosyl-AMP + H2O <=> 5-(5-Phospho-D-ribosylaminoformimino)-1-(5-phosphoribosyl)-imidazole-4-carboxamide (R04037, EC 3.5.4.19). Catalysed by phosphoribosyl-AMP cyclohydrolase: hisI (FIU01_01535).
Step 4: 5-(5-Phospho-D-ribosylaminoformimino)-1-(5-phosphoribosyl)-imidazole-4-carboxamide => N-(5'-Phospho-D-1'-ribulosylformimino)-5-amino-1-(5''-phospho-D-ribosyl)-4-imidazolecarboxamide. Reaction R04640.
Step 5: N-(5'-Phospho-D-1'-ribulosylformimino)-5-amino-1-(5''-phospho-D-ribosyl)-4-imidazolecarboxamide => D-erythro-1-(Imidazol-4-yl)glycerol 3-phosphate. N-(5'-Phospho-D-1'-ribulosylformimino)-5-amino-1-(5''-phospho-D-ribosyl)-4-imidazolecarboxamide + L-Glutamine <=> D-erythro-1-(Imidazol-4-yl)glycerol 3-phosphate + 1-(5'-Phosphoribosyl)-5-amino-4-imidazolecarboxamide + L-Glutamate (R04558, EC 4.3.2.10). Catalysed by imidazole glycerol-phosphate synthase subunit HisF: hisF (FIU01_01530); imidazole glycerol-phosphate synthase subunit HisH: hisH (FIU01_01520).
Step 6: D-erythro-1-(Imidazol-4-yl)glycerol 3-phosphate => 3-(Imidazol-4-yl)-2-oxopropyl phosphate. D-erythro-1-(Imidazol-4-yl)glycerol 3-phosphate <=> 3-(Imidazol-4-yl)-2-oxopropyl phosphate + H2O (R03457, EC 4.2.1.19). Catalysed by imidazoleglycerol-phosphate dehydratase: hisB (FIU01_01515).
Step 7: 3-(Imidazol-4-yl)-2-oxopropyl phosphate <=> L-Histidinol phosphate. Reaction R03243.
Step 8: L-Histidinol phosphate => L-Histidinol. Reaction R03013.
Step 9: L-Histidinol => L-Histidinal. L-Histidinol + NAD+ <=> L-Histidinal + NADH + H+ (R03012, EC 1.1.1.23). Catalysed by histidinol dehydrogenase: hisD (FIU01_01500).
Step 10: L-Histidinal => L-Histidine. L-Histidinal + H2O + NAD+ <=> L-Histidine + NADH + H+ (R01163, EC 1.1.1.23). Catalysed by histidinol dehydrogenase: hisD.

[Further reactions]
- L-Glutamate + L-Cysteine => gamma-L-Glutamyl-L-cysteine. ATP + L-Glutamate + L-Cysteine <=> ADP + Orthophosphate + gamma-L-Glutamyl-L-cysteine (R00894, EC 6.3.2.2). Catalysed by glutamate---cysteine ligase: gshA (FIU01_00305).

The pathway described above: Histidine metabolism - Methylophilus medardicus
KEGG pathway mmec00340
Class: Metabolism > Amino acid metabolism

[Modules complete in this genome]
- Histidine biosynthesis, PRPP => histidine (M00026)
